# Sphingolipid metabolism - Macaca fascicularis (crab-eating macaque)
KEGG pathway mcf00600
Organism: Macaca fascicularis (crab-eating macaque) (Eukaryotes > Animals > Mammals > Primates)
Genes are placed on KEGG's reference pathway by orthology. The organism may not use every step.
Class: Metabolism > Lipid metabolism

Sphingosine biosynthesis (module M00099, complete in this genome):
1) Palmitoyl-CoA => 3-Dehydrosphinganine. Palmitoyl-CoA + L-Serine <=> 3-Dehydrosphinganine + CoA + CO2 (R01281, EC 2.3.1.50). Catalysed by serine palmitoyltransferase: SPTLC1 (101864870), SPTLC3 (102123629), SPTLC2 (102141632).
2) 3-Dehydrosphinganine => Sphinganine. Sphinganine + NADP+ <=> 3-Dehydrosphinganine + NADPH + H+ (R02978, EC 1.1.1.102). Catalysed by 3-dehydrosphinganine reductase: KDSR (102137436).
3) Sphinganine => Dihydroceramide. Acyl-CoA + Sphinganine <=> CoA + Dihydroceramide (R06517, EC 2.3.1.291, 2.3.1.297, 2.3.1.298, 2.3.1.299). Catalysed by sphingoid base N-stearoyltransferase: CERS1 (107128159); sphingoid base N-palmitoyltransferase: CERS6 (101926756), CERS5 (102116993); very-long-chain ceramide synthase: CERS4 (101926302), CERS2 (102116814); very-long-chain ceramide synthase / ultra-long-chain ceramide synthase: CERS3 (102143963).
4) Dihydroceramide => N-Acylsphingosine. Dihydroceramide + 2 Ferrocytochrome b5 + Oxygen + 2 H+ <=> N-Acylsphingosine + 2 Ferricytochrome b5 + 2 H2O (R06519, EC 1.14.19.17). Catalysed by sphingolipid 4-desaturase/C4-monooxygenase: DEGS1 (102125533), DEGS2 (102146231).
5) N-Acylsphingosine => Sphingosine. N-Acylsphingosine + H2O <=> Fatty acid + Sphingosine (R01494, EC 3.5.1.23). Catalysed by alkaline ceramidase: ACER2 (102122205), ACER1 (102122495); acid ceramidase: ASAH1 (102118393); neutral ceramidase: ASAH2 (102125051).

Lactosylceramide biosynthesis (module M00066, complete in this genome):
1) N-Acylsphingosine => Glucosylceramide. UDP-glucose + N-Acylsphingosine <=> UDP + Glucosylceramide (R01497, EC 2.4.1.80). Catalysed by ceramide glucosyltransferase: UGCG (102118629).
2) Glucosylceramide => Lactosylceramide. Glucosylceramide + UDP-alpha-D-galactose <=> Lactosylceramide + UDP (R03354, EC 2.4.1.274). Catalysed by beta-1,4-galactosyltransferase 6: B4GALT6 (102126845); beta-1,4-galactosyltransferase 5: B4GALT5 (102123897).

Sphingosine degradation (module M00100, complete in this genome):
1) Sphingosine => Sphingosine 1-phosphate. Sphingosine + ATP <=> Sphingosine 1-phosphate + ADP (R01926, EC 2.7.1.91). Catalysed by sphingosine kinase: SPHK1 (101926057), SPHK2 (102116114).
2) Sphingosine 1-phosphate => Ethanolamine phosphate. Sphingosine 1-phosphate <=> Ethanolamine phosphate + Hexadecenal (R06516, EC 4.1.2.27). Catalysed by sphinganine-1-phosphate aldolase: SGPL1 (102120317).

Sulfoglycolipids biosynthesis, ceramide/1-alkyl-2-acylglycerol => sulfatide/seminolipid (module M00067, complete in this genome):
1) N-Acylsphingosine => Galactosylceramide. UDP-alpha-D-galactose + N-Acylsphingosine <=> UDP + Galactosylceramide (R01500, EC 2.4.1.47). Catalysed by ceramide galactosyltransferase: UGT8 (102126400).
2) Galactosylceramide => Sulfatide. 3'-Phosphoadenylyl sulfate + Galactosylceramide <=> Adenosine 3',5'-bisphosphate + Sulfatide (R04017, EC 2.8.2.11). Catalysed by galactosylceramide sulfotransferase: GAL3ST1 (102117816).
3) New starting compound: 1-Alkyl-2-acylglycerol => Galactosyl-1-alkyl-2-acylglycerol. 1-Alkyl-2-acylglycerol + UDP-alpha-D-galactose <=> Galactosyl-1-alkyl-2-acylglycerol + UDP (R10804, EC 2.4.1.47). Catalysed by ceramide galactosyltransferase: UGT8.
4) Galactosyl-1-alkyl-2-acylglycerol => Seminolipid. 3'-Phosphoadenylyl sulfate + Galactosyl-1-alkyl-2-acylglycerol <=> Adenosine 3',5'-bisphosphate + Seminolipid (R10805, EC 2.8.2.11). Catalysed by galactosylceramide sulfotransferase: GAL3ST1.

Further reactions:
* Dihydroceramide => Sphinganine. Dihydroceramide + H2O <=> Fatty acid + Sphinganine (R06518, EC 3.5.1.23). Catalysed by dihydroceramidase: ACER3 (102140288); acid ceramidase: ASAH1; neutral ceramidase: ASAH2.
* Sphinganine => Sphinganine 1-phosphate. ATP + Sphinganine <=> ADP + Sphinganine 1-phosphate (R02976, EC 2.7.1.91). Catalysed by sphingosine kinase: SPHK1, SPHK2.
* Sphinganine 1-phosphate => Ethanolamine phosphate. Sphinganine 1-phosphate <=> Ethanolamine phosphate + Hexadecanal (R02464, EC 4.1.2.27). Catalysed by sphinganine-1-phosphate aldolase: SGPL1.
* Sphinganine 1-phosphate => Sphinganine. Sphinganine 1-phosphate + H2O <=> Sphinganine + Orthophosphate (R06520, EC 3.1.3.4). Catalysed by phospholipid phosphatase: PLPP2 (102126222), PLPP3 (102135864), PLPP1 (102145183); sphingosine-1-phosphate phosphatase 1: SGPP1 (102142274); sphingosine-1-phosphate phosphotase 2: SGPP2 (102135818).
* Phytoceramide => Phytosphingosine. Phytoceramide + H2O <=> Fatty acid + Phytosphingosine (R06528, EC 3.5.1.23). Catalysed by acid ceramidase: ASAH1; neutral ceramidase: ASAH2.
* N-Acylsphingosine => Ceramide 1-phosphate. ATP + N-Acylsphingosine <=> ADP + Ceramide 1-phosphate (R01495, EC 2.7.1.138). Catalysed by ceramide kinase: CERK (102127587).
* Ceramide 1-phosphate => N-Acylsphingosine. Ceramide 1-phosphate + H2O <=> N-Acylsphingosine + Orthophosphate (R06522, EC 3.1.3.4). Catalysed by phospholipid phosphatase: PLPP2, PLPP3, PLPP1; sphingosine-1-phosphate phosphatase 1: SGPP1; sphingosine-1-phosphate phosphotase 2: SGPP2.
* Galactosylceramide => N-Acylsphingosine. Galactosylceramide + H2O <=> D-Galactose + N-Acylsphingosine (R03617, EC 3.2.1.46). Catalysed by galactosylceramidase: GALC (101925411).
* Sphingomyelin => N-Acylsphingosine. Sphingomyelin + H2O <=> N-Acylsphingosine + Choline phosphate (R02541, EC 3.1.4.12). Catalysed by sphingomyelin phosphodiesterase: SMPD1 (102136513); sphingomyelin phosphodiesterase 2: SMPD2 (102138369); sphingomyelin phosphodiesterase 3: SMPD3 (102138241); sphingomyelin phosphodiesterase 4: SMPD4 (101865936); ectonucleotide pyrophosphatase/phosphodiesterase family member 7: ENPP7 (102135618).
* N-Acylsphingosine <=> Sphingomyelin. N-Acylsphingosine + Phosphatidylcholine <=> Sphingomyelin + 1,2-Diacyl-sn-glycerol (R08969, EC 2.7.8.27). Catalysed by sphingomyelin synthase / ceramide phosphoethanolamine synthase / phosphatidylethanolamine phospholipase C: SGMS2 (101867034), SGMS1 (102126212).
* N-Acylsphingosine => Ceramide phosphoethanolamine. Phosphatidylethanolamine + N-Acylsphingosine <=> Ceramide phosphoethanolamine + 1,2-Diacyl-sn-glycerol (R13541, EC 2.7.8.48). Catalysed by sphingomyelin synthase / ceramide phosphoethanolamine synthase / phosphatidylethanolamine phospholipase C: SGMS2, SGMS1; ceramide phosphoethanolamine synthase / phosphatidylethanolamine phospholipase C: SAMD8 (102125934).
* Digalactosylceramide => Galactosylceramide. Digalactosylceramide + H2O <=> Galactosylceramide + D-Galactose (R04019, EC 3.2.1.22). Catalysed by alpha-galactosidase: GLA (102124721).
* Sulfatide => Galactosylceramide. Sulfatide + H2O <=> Galactosylceramide + Sulfate (R04856, EC 3.1.6.8). Catalysed by arylsulfatase A: ARSA (102115714).
* Digalactosylceramide => Digalactosylceramide sulfate. 3'-Phosphoadenylyl sulfate + Digalactosylceramide <=> Adenosine 3',5'-bisphosphate + Digalactosylceramide sulfate (R05105, EC 2.8.2.11). Catalysed by galactosylceramide sulfotransferase: GAL3ST1.
* Sphingosine => N-Acylsphingosine. Acyl-CoA + Sphingosine <=> CoA + N-Acylsphingosine (R01496, EC 2.3.1.291, 2.3.1.297, 2.3.1.298, 2.3.1.299). Catalysed by sphingoid base N-stearoyltransferase: CERS1; sphingoid base N-palmitoyltransferase: CERS6, CERS5; very-long-chain ceramide synthase: CERS4, CERS2; very-long-chain ceramide synthase / ultra-long-chain ceramide synthase: CERS3.
* Sphingosine => Psychosine. UDP-alpha-D-galactose + Sphingosine <=> UDP + Psychosine (R01928, EC 2.4.1.47). Catalysed by ceramide galactosyltransferase: UGT8.
* Psychosine => Sphingosine. Psychosine + H2O <=> D-Galactose + Sphingosine (R13179, EC 3.2.1.46). Catalysed by galactosylceramidase: GALC.
* Glucosylceramide => N-Acylsphingosine. Glucosylceramide + H2O <=> D-Glucose + N-Acylsphingosine (R01498, EC 3.2.1.45). Catalysed by glucosylceramidase: GBA1 (102121809); non-lysosomal glucosylceramidase: GBA2 (102140036).
* Lactosylceramide => Glucosylceramide. Lactosylceramide + H2O <=> Glucosylceramide + D-Galactose (R03355, EC 3.2.1.23). Catalysed by beta-galactosidase: GLB1 (102119163).
* Lactosylceramide => Lactosylceramide sulfate. 3'-Phosphoadenylyl sulfate + Lactosylceramide <=> Adenosine 3',5'-bisphosphate + Lactosylceramide sulfate (R12960, EC 2.8.2.11). Catalysed by galactosylceramide sulfotransferase: GAL3ST1.
* Lactosylceramide sulfate => Lactosylceramide. Lactosylceramide sulfate + H2O <=> Lactosylceramide + Sulfate (R12961, EC 3.1.6.8). Catalysed by arylsulfatase A: ARSA.
* Lactosylceramide sulfate => Gangliotriaosylceramide-II3 sulfate. UDP-N-acetyl-D-galactosamine + Lactosylceramide sulfate <=> UDP + Gangliotriaosylceramide-II3 sulfate (R12962, EC 2.4.1.92). Catalysed by (N-Acetylneuraminyl)-galactosylglucosylceramide N-acetylgalactosaminyltransferase: B4GALNT1 (101926458).
* Gangliotriaosylceramide-II3 sulfate => Lactosylceramide sulfate. Gangliotriaosylceramide-II3 sulfate + H2O <=> Lactosylceramide sulfate + N-Acetyl-D-galactosamine (R12963, EC 3.2.1.52). Catalysed by hexosaminidase: HEXA (101925292), HEXB (102118610).
* Sphingosine 1-phosphate => Sphingosine. Sphingosine 1-phosphate + H2O <=> Sphingosine + Orthophosphate (R06521, EC 3.1.3.4). Catalysed by phospholipid phosphatase: PLPP2, PLPP3, PLPP1; sphingosine-1-phosphate phosphatase 1: SGPP1; sphingosine-1-phosphate phosphotase 2: SGPP2.
* GM4 => Galactosylceramide. Galactosylceramide + N-Acetylneuraminate <=> GM4 + H2O (R04018, EC 3.2.1.18). Catalysed by sialidase-1: NEU1 (102138135); sialidase-2/3/4: NEU2 (102116776), NEU3 (102117060), NEU4 (102121645).
* Globoside => alpha-D-Galactosyl-(1->4)-beta-D-galactosyl-(1->4)-beta-D-glucosyl-(1<->1)-ceramide. alpha-D-Galactosyl-(1->4)-beta-D-galactosyl-(1->4)-beta-D-glucosyl-(1<->1)-ceramide + N-Acetyl-D-galactosamine <=> Globoside + H2O (R04184, EC 3.2.1.52). Catalysed by hexosaminidase: HEXA, HEXB.
* alpha-D-Galactosyl-(1->4)-beta-D-galactosyl-(1->4)-beta-D-glucosyl-(1<->1)-ceramide => Lactosylceramide. alpha-D-Galactosyl-(1->4)-beta-D-galactosyl-(1->4)-beta-D-glucosyl-(1<->1)-ceramide + H2O <=> D-Galactose + Lactosylceramide (R03618, EC 3.2.1.22). Catalysed by alpha-galactosidase: GLA.
* D-Galactosyl-N-acetyl-D-galactosaminyl-(N-acetylneuraminyl)-D-galactosyl-D-glucosylceramide => N-Acetyl-D-galactosaminyl-(N-acetylneuraminyl)-D-galactosyl-D-glucosylceramide. D-Galactosyl-N-acetyl-D-galactosaminyl-(N-acetylneuraminyl)-D-galactosyl-D-glucosylceramide + H2O <=> N-Acetyl-D-galactosaminyl-(N-acetylneuraminyl)-D-galactosyl-D-glucosylceramide + D-Galactose (R04633, EC 3.2.1.23). Catalysed by beta-galactosidase: GLB1.
* N-Acetyl-D-galactosaminyl-(N-acetylneuraminyl)-D-galactosyl-D-glucosylceramide => GM3. N-Acetyl-D-galactosaminyl-(N-acetylneuraminyl)-D-galactosyl-D-glucosylceramide + H2O <=> GM3 + N-Acetyl-D-galactosamine (R04586, EC 3.2.1.52). Catalysed by hexosaminidase: HEXA, HEXB.
* GM3 => Lactosylceramide. Lactosylceramide + N-Acetylneuraminate <=> GM3 + H2O (R03491, EC 3.2.1.18). Catalysed by sialidase-1: NEU1; sialidase-2/3/4: NEU2, NEU3, NEU4.
* GA1 => GA2. GA1 + H2O <=> GA2 + D-Galactose (R05112, EC 3.2.1.23). Catalysed by beta-galactosidase: GLB1.
* GA2 => Lactosylceramide. GA2 + H2O <=> Lactosylceramide + N-Acetyl-D-galactosamine (R03492, EC 3.2.1.52). Catalysed by hexosaminidase: HEXA, HEXB.
* D-Glucosylsphingosine => Sphingosine. D-Glucosylsphingosine + H2O <=> D-Glucose + Sphingosine (R13178, EC 3.2.1.45). Catalysed by glucosylceramidase: GBA1; non-lysosomal glucosylceramidase: GBA2.

Other genes on the map:
* PSAP (101866922): prosaposin isoform X1 [K12382]
* PSAPL1 (102141446): proactivator polypeptide-like 1 [K12382]
* GM2A (102143555): ganglioside GM2 activator [K12383]

Modules complete in this genome:
* Lactosylceramide biosynthesis (M00066)
* Sphingosine biosynthesis (M00099)
* Sphingosine degradation (M00100)
* Sulfoglycolipids biosynthesis, ceramide/1-alkyl-2-acylglycerol => sulfatide/seminolipid (M00067)
* Ceramide biosynthesis (M00094)
